Regulon: LOC103847305 targets
Species: Brassica rapa
Database: PlantRegMap
Product: zinc finger protein ZAT6
Method: promoter motif matches that lie in conserved elements or pass the FunTFBS conservation filter

Targets with a functional binding site (FunTFBS) (4):
LOC103837903, LOC103860724, LOC103861467, LOC103865759

Targets with a motif in a conserved element (32):
LOC103829773, LOC103830983, LOC103832005, LOC103832736, LOC103834382, LOC103834718, LOC103835559, LOC103837197, LOC103838980, LOC103839166, LOC103839821, LOC103844707, LOC103846296, LOC103846702, LOC103846704, LOC103850203, LOC103851365, LOC103854638, LOC103856561, LOC103856642, LOC103857045, LOC103857141, LOC103864398, LOC103865712, LOC103867049,
LOC103867410, LOC103868757, LOC103869538, LOC103873550, TRNAE-CUC, TRNAE-UUC, TRNAP-UGG
